Molybdopterin biosynthesis in Flexivirga caeni

Class: Cofactor biosynthesis. Proteins placed by automatic annotation (unreviewed entries).

Member: molybdopterin molybdotransferase (EC 2.10.1.1). Genes: EFY87_06355 (A0A3M9MFG1)
  adenylyl-molybdopterin + molybdate = Mo-molybdopterin + AMP + H(+) [RHEA:35047]
Member: GTP 3',8-cyclase (EC 4.1.99.22). Genes: moaA (EFY87_02830, A0A3M9MHN4)
  GTP + AH2 + S-adenosyl-L-methionine = (8S)-3',8-cyclo-7,8-dihydroguanosine 5'-triphosphate + 5'-deoxyadenosine + L-methionine + A + H(+) [RHEA:49576]
Member: cyclic pyranopterin monophosphate synthase (EC 4.6.1.17). Genes: moaC (EFY87_06360, A0A3M9MGU8)
  (8S)-3',8-cyclo-7,8-dihydroguanosine 5'-triphosphate = cyclic pyranopterin phosphate + diphosphate [RHEA:49580]
Other members. Genes: EFY87_06365 (A0A3M9MEB1)
